Phenylalanine, tyrosine and tryptophan biosynthesis - Corynebacterium testudinoris
KEGG pathway cted00400
Organism: Corynebacterium testudinoris (Prokaryotes > Bacteria > Actinomycetota > Corynebacterium)
The steps and any description are KEGG's general ones. This genome's genes are matched to them by orthology.
Class: Metabolism > Amino acid metabolism

Shikimate pathway, phosphoenolpyruvate + erythrose-4P => chorismate (module M00022, complete in this genome):
1. Phosphoenolpyruvate + D-Erythrose 4-phosphate => 2-Dehydro-3-deoxy-D-arabino-heptonate 7-phosphate. Phosphoenolpyruvate + D-Erythrose 4-phosphate + H2O <=> 2-Dehydro-3-deoxy-D-arabino-heptonate 7-phosphate + Orthophosphate (R01826, EC 2.5.1.54). Catalysed by 3-deoxy-7-phosphoheptulonate synthase: CTEST_04340, CTEST_09015.
2. 2-Dehydro-3-deoxy-D-arabino-heptonate 7-phosphate => 3-Dehydroquinate. 2-Dehydro-3-deoxy-D-arabino-heptonate 7-phosphate <=> 3-Dehydroquinate + Orthophosphate (R03083, EC 4.2.3.4). Catalysed by 3-dehydroquinate synthase: aroB (CTEST_07285).
3. 3-Dehydroquinate <=> 3-Dehydroshikimate. 3-Dehydroquinate <=> 3-Dehydroshikimate + H2O (R03084, EC 4.2.1.10). Catalysed by 3-dehydroquinate dehydratase II: aroQ2 (CTEST_07280).
4. 3-Dehydroshikimate <=> Shikimate. Shikimate + NADP+ <=> 3-Dehydroshikimate + NADPH + H+ (R02413, EC 1.1.1.25). Catalysed by shikimate dehydrogenase: CTEST_04975.
5. Shikimate => Shikimate 3-phosphate. ATP + Shikimate <=> ADP + Shikimate 3-phosphate (R02412, EC 2.7.1.71). Catalysed by shikimate kinase: aroK (CTEST_07290).
6. Shikimate 3-phosphate <=> 5-O-(1-Carboxyvinyl)-3-phosphoshikimate. Phosphoenolpyruvate + Shikimate 3-phosphate <=> Orthophosphate + 5-O-(1-Carboxyvinyl)-3-phosphoshikimate (R03460, EC 2.5.1.19). Catalysed by 3-phosphoshikimate 1-carboxyvinyltransferase: aroA (CTEST_03205).
7. 5-O-(1-Carboxyvinyl)-3-phosphoshikimate => Chorismate. 5-O-(1-Carboxyvinyl)-3-phosphoshikimate <=> Chorismate + Orthophosphate (R01714, EC 4.2.3.5). Catalysed by chorismate synthase: aroC (CTEST_07295).

Tryptophan biosynthesis, chorismate => tryptophan (module M00023, complete in this genome):
1. Chorismate => Anthranilate. Chorismate + Ammonia <=> Anthranilate + Pyruvate + H2O (R00985, EC 4.1.3.27). Catalysed by anthranilate synthase component I: trpE (CTEST_12960); anthranilate synthase component II: trpG (CTEST_12965). Alternatively: Chorismate + L-Glutamine <=> Anthranilate + Pyruvate + L-Glutamate (R00986, EC 4.1.3.27). Catalysed by anthranilate synthase component I: trpE; anthranilate synthase component II: trpG.
2. Anthranilate <=> N-(5-Phospho-D-ribosyl)anthranilate. N-(5-Phospho-D-ribosyl)anthranilate + Diphosphate <=> Anthranilate + 5-Phospho-alpha-D-ribose 1-diphosphate (R01073, EC 2.4.2.18). Catalysed by anthranilate phosphoribosyltransferase: trpD (CTEST_12970).
3. N-(5-Phospho-D-ribosyl)anthranilate <=> 1-(2-Carboxyphenylamino)-1-deoxy-D-ribulose 5-phosphate (R03509, EC 5.3.1.24). Catalysed by indole-3-glycerol phosphate synthase / phosphoribosylanthranilate isomerase: CTEST_12975; phosphoribosyl isomerase A: hisA (CTEST_08685).
4. 1-(2-Carboxyphenylamino)-1-deoxy-D-ribulose 5-phosphate <=> Indoleglycerol phosphate. 1-(2-Carboxyphenylamino)-1-deoxy-D-ribulose 5-phosphate <=> Indoleglycerol phosphate + CO2 + H2O (R03508, EC 4.1.1.48). Catalysed by indole-3-glycerol phosphate synthase: CTEST_08660; indole-3-glycerol phosphate synthase / phosphoribosylanthranilate isomerase: CTEST_12975.
5. Indoleglycerol phosphate <=> L-Tryptophan. L-Serine + Indoleglycerol phosphate <=> L-Tryptophan + D-Glyceraldehyde 3-phosphate + H2O (R02722, EC 4.2.1.20). Catalysed by tryptophan synthase alpha chain: trpA (CTEST_12985); tryptophan synthase beta chain: trpB2 (CTEST_11340), trpB (CTEST_12980).

Phenylalanine biosynthesis, chorismate => phenylpyruvate => phenylalanine (module M00024, partly present):
1. Chorismate <=> Prephenate (R01715, EC 5.4.99.5). Catalysed by chorismate mutase: CTEST_03660.
2. Prephenate => Phenylpyruvate. Prephenate <=> Phenylpyruvate + H2O + CO2 (R01373, EC 4.2.1.51). Catalysed by prephenate dehydratase: pheA (CTEST_12485).
3. Phenylpyruvate <=> L-Phenylalanine. L-Phenylalanine + 2-Oxoglutarate <=> Phenylpyruvate + L-Glutamate (R00694, EC 2.6.1.9). Catalysed by histidinol-phosphate aminotransferase: pat (CTEST_00825), hisC (CTEST_08715).

Tyrosine biosynthesis, chorismate => HPP => tyrosine (module M00025, partly present):
1. Chorismate <=> Prephenate. Reaction R01715 (CTEST_03660), as in step 1 of module M00024.
2. Prephenate <=> 3-(4-Hydroxyphenyl)pyruvate. Prephenate + NAD+ <=> 3-(4-Hydroxyphenyl)pyruvate + CO2 + NADH + H+ (R01728, EC 1.3.1.12). Catalysed by prephenate dehydrogenase: tyrA (CTEST_00910).
3. 3-(4-Hydroxyphenyl)pyruvate <=> L-Tyrosine. L-Tyrosine + 2-Oxoglutarate <=> 3-(4-Hydroxyphenyl)pyruvate + L-Glutamate (R00734, EC 2.6.1.9). Catalysed by histidinol-phosphate aminotransferase: pat, hisC.

Further reactions:
L-Arogenate => L-Phenylalanine. L-Arogenate <=> L-Phenylalanine + H2O + CO2 (R00691, EC 4.2.1.51). Catalysed by prephenate dehydratase: pheA.
Indoleglycerol phosphate <=> Indole. Indoleglycerol phosphate <=> Indole + D-Glyceraldehyde 3-phosphate (R02340, EC 4.2.1.20). Catalysed by tryptophan synthase alpha chain: trpA; tryptophan synthase beta chain: trpB2, trpB.
Indole => L-Tryptophan. L-Serine + Indole <=> L-Tryptophan + H2O (R00674, EC 4.2.1.20). Catalysed by tryptophan synthase alpha chain: trpA; tryptophan synthase beta chain: trpB2, trpB.

Compounds on the reference map, across all species:
Phosphoenolpyruvate; L-Tryptophan; L-Phenylalanine; L-Tyrosine; Anthranilate; 5-Phospho-alpha-D-ribose 1-diphosphate; Phenylpyruvate; 3,4-Dihydroxybenzoate; Chorismate; Prephenate; D-Erythrose 4-phosphate; Quinate; D-Fructose 1,6-bisphosphate; L-Aspartate 4-semialdehyde; Indole; Shikimate; 3-Hydroxybenzoate; L-Arogenate; 3-Dehydroquinate; D-Fructose 1-phosphate; 3-(4-Hydroxyphenyl)pyruvate; 5-O-(1-Carboxyvinyl)-3-phosphoshikimate; 1-(2-Carboxyphenylamino)-1-deoxy-D-ribulose 5-phosphate; 3-Dehydroshikimate; Shikimate 3-phosphate; Indoleglycerol phosphate; N-(5-Phospho-D-ribosyl)anthranilate; 2-Dehydro-3-deoxy-D-arabino-heptonate 7-phosphate; 6-Deoxy-5-ketofructose 1-phosphate; 2-Amino-3,7-dideoxy-D-threo-hept-6-ulosonic acid; L-Homophenylalanine; 2-Oxo-4-phenylbutyric acid; 2-Benzylmalic acid; 3-Benzylmalic acid; (4R,5R)-4,5-Dihydroxycyclohexa-1(6),2-diene-1-carboxylate

Modules complete in this genome:
Shikimate pathway, phosphoenolpyruvate + erythrose-4P => chorismate (M00022)
Tryptophan biosynthesis, chorismate => tryptophan (M00023)

Related pathways:
Glycolysis / Gluconeogenesis; Pentose phosphate pathway; Ubiquinone and other terpenoid-quinone biosynthesis; Tyrosine metabolism; Phenylalanine metabolism; Benzoate degradation; Tryptophan metabolism; Carbon fixation by Calvin cycle; Folate biosynthesis; Biosynthesis of siderophore group nonribosomal peptides
